# Integrated stress response (ISR) signaling pathway - Pyrococcus kukulkanii
KEGG pathway pyc04156
Organism: Pyrococcus kukulkanii (Prokaryotes > Archaea > Methanobacteriota > Pyrococcus)
Derived from the reference map by orthology, which does not show that the pathway is active here.
Only part of this genome's gene assignments is listed here.
Class: Cellular Processes > Cell growth and death

Genes:
* TQ32_05695: translation initiation factor IF-2 subunit alpha [K03237]
* TQ32_08260: translation initiation factor IF-2 subunit gamma [K03242]
